Pathway: Acarbose and validamycin biosynthesis - Hyphomonas neptunium
KEGG pathway hne00525
Organism: Hyphomonas neptunium (Prokaryotes > Bacteria > Alphaproteobacteria > Hyphomonas)
The steps and any description are KEGG's general ones. This genome's genes are matched to them by orthology.
Class: Metabolism > Biosynthesis of other secondary metabolites

## Reactions
- D-Glucose 1-phosphate => dTDP-glucose. dTTP + D-Glucose 1-phosphate <=> Diphosphate + dTDP-glucose (R02328, EC 2.7.7.24). Catalysed by glucose-1-phosphate thymidylyltransferase: rfbA (HNE_0789).
- dTDP-glucose => dTDP-4-oxo-6-deoxy-D-glucose. dTDP-glucose <=> dTDP-4-oxo-6-deoxy-D-glucose + H2O (R06513, EC 4.2.1.46). Catalysed by dTDP-glucose 4,6-dehydratase: rfbB (HNE_0790).
